Organism: Chondrus crispus
Source: MapMan bin assignment (Mercator4 X4, Ensembl Plants 39)

Genes assigned to this bin (1):
- CHC_T00008475001 (Carotene isomerase)

MapMan bin: Secondary metabolism > terpenoids > terpenoid synthesis > carotenoid metabolism > CrtISO carotenoid isomerase
Identifier: 9.1.3.4.7
Parent bin: Secondary metabolism > terpenoids > terpenoid synthesis > carotenoid metabolism
